MapMan bin: Lipid metabolism > lipid trafficking > endoplasmic reticulum-plastid lipid transfer > TGD lipid importer complex > permease component TGD1
Species: Carpinus fangiana
Database: MapMan bin assignment (PLAZA 5.0)
Identifier: 5.8.2.2.1
Parent bin: Lipid metabolism > lipid trafficking > endoplasmic reticulum-plastid lipid transfer > TGD lipid importer complex

Genes assigned to this bin (1):
- Cfa014468
